Pathway: DNA replication - Sphingobium wenxiniae
KEGG pathway sbd03030
Organism: Sphingobium wenxiniae (Prokaryotes > Bacteria > Alphaproteobacteria > Sphingobium)
Projected from a reference pathway through KEGG orthologs, so not all of it need apply to this organism.
Class: Genetic Information Processing > Replication and repair

A complex network of interacting proteins and enzymes is required for DNA replication. Generally, DNA replication follows a multistep enzymatic pathway. At the DNA replication fork, a DNA helicase (DnaB or MCM complex) precedes the DNA synthetic machinery and unwinds the duplex parental DNA in cooperation with the SSB or RPA. On the leading strand, replication occurs continuously in a 5 to 3 direction, whereas on the lagging strand, DNA replication occurs discontinuously by synthesis and joining of short Okazaki fragments. In prokaryotes, the leading strand replication apparatus consists of a DNA polymerase (pol III core), a sliding clamp (beta), and a clamp loader (gamma delta complex). The DNA primase (DnaG) is needed to form RNA primers. Normally, during replication of the lagging-strand DNA template, an RNA primer is removed either by an RNase H or by the 5 to 3 exonuclease activity of DNA pol I, and the DNA ligase joins the Okazaki fragments. In eukaryotes, three DNA polymerases (alpha, delta, and epsilon) have been identified. DNA primase forms a permanent complex with DNA polymerase alpha. PCNA and RFC function as a clamp and a clamp loader. FEN 1 and RNase H1 remove the RNA from the Okazaki fragments and DNA ligase I joins the DNA.

Genes:
  ATN00_03650: DNA polymerase III subunit epsilon [K02342; EC 2.7.7.7]
  ATN00_12975: DNA polymerase III subunit alpha [K02337; EC 2.7.7.7]
  ATN00_13350: DNA polymerase III subunit gamma/tau [K02343; EC 2.7.7.7]
  ATN00_13885: DNA polymerase [K02341; EC 2.7.7.7]
  ATN00_03810: DNA polymerase III subunit delta [K02340; EC 2.7.7.7]
  ATN00_08085: DNA polymerase III subunit chi [K02339; EC 2.7.7.7]
  ATN00_06220: DNA polymerase III subunit beta [K02338; EC 2.7.7.7]
  ATN00_12665: replicative DNA helicase [K02314; EC 5.6.2.3]
  ATN00_16245: DNA primase [K02316; EC 2.7.7.101]
  ATN00_21855: hypothetical protein [K02316; EC 2.7.7.101]
  ATN00_02710: single-stranded DNA-binding protein [K03111]
  ATN00_11440: single-stranded DNA-binding protein [K03111]
  ATN00_12205: single-stranded DNA-binding protein [K03111]
  ATN00_20570: single-stranded DNA-binding protein [K03111]
  ATN00_20655: single-stranded DNA-binding protein [K03111]
  ATN00_21380: single-stranded DNA-binding protein [K03111]
  ATN00_21820: single-stranded DNA-binding protein [K03111]
  ATN00_09320: ribonuclease HI [K03469; EC 3.1.26.4]
  ATN00_09190: ribonuclease HII [K03470; EC 3.1.26.4]
  ATN00_19750: DNA polymerase I [K02335; EC 2.7.7.7]
  ATN00_10660: aromatic ring-opening dioxygenase LigA [K01972; EC 6.5.1.2]
